# Secondary metabolism > terpenoids > methylerythritol phosphate (MEP) pathway > 1-deoxy-d-xylulose 5-phosphate import > D-xylulose 5-phosphate transporter

Organism: Brassica napus
Source: MapMan bin assignment (PLAZA 5.0)

Genes assigned to this bin (2):
- A10p21780
- C09p59540

Identifier: 9.1.2.1.2
Parent bin: Secondary metabolism > terpenoids > methylerythritol phosphate (MEP) pathway > 1-deoxy-d-xylulose 5-phosphate import
